Organism: Pigmentiphaga aceris. Proteins placed by automatic annotation (unreviewed entries).

Sub-pathway: (S)-malate from isocitrate
Step 2 of 2: malate synthase (EC 2.3.3.9). Genes: FXN63_14360 (A0A5C0AZ62)
  glyoxylate + acetyl-CoA + H2O = (S)-malate + CoA + H(+) [RHEA:18181]

Pathway: glyoxylate cycle (carbohydrate metabolism) in Pigmentiphaga aceris.
